RNA processing > pre-RNA splicing > U2-type-intron-specific major spliceosome > U1/U2/U4/U5-associated Sm accessory ribonucleoprotein complex > component Sm-E
Oryza sativa Japonica Group, MapMan bin assignment (MapMan store resource 541)

Identifier: 16.1.1.6.5
Parent bin: RNA processing > pre-RNA splicing > U2-type-intron-specific major spliceosome > U1/U2/U4/U5-associated Sm accessory ribonucleoprotein complex

Genes assigned to this bin (2):
- LOC4344666 (uncharacterized LOC4344666)
- LOC4328158 (uncharacterized LOC4328158)
